One subsystem of Path2Models BMID000000141184, a genome-scale metabolic model of Hyphomicrobium sp. (strain MC1): 13 reactions and 20 genes.
The model assigns no subsystems; reactions are grouped by the KEGG pathway of their KEGG reaction, so a group may be only a fragment of its pathway. Arrows are two-way because the pipeline did not curate directions.

1. alpha-D-Glucose 6-phosphate ketol-isomerase, EC 5.3.1.9
   beta-D-fructofuranose 6-phosphate(2-) <=> alpha-D-glucose 6-phosphate(2-)  (intracellular)
   Genes: HYPMC_3842 or MetaCyc_GJ7O_3850_MONOMER

2. alpha-D-Glucose 1-phosphate 1,6-phosphomutase, EC 5.4.2.10, 5.4.2.2, 5.4.2.5, 5.4.2.6, 5.4.2.8
   alpha-D-glucose 6-phosphate(2-) <=> alpha-D-glucose 1-phosphate(2-)  (intracellular)
   Genes: HYPMC_2323 or MetaCyc_GJ7O_2325_MONOMER

3. UTP:alpha-D-glucose-1-phosphate uridylyltransferase, EC 2.7.7.9
   H(+) + diphosphate(3-) + UDP-D-glucose(2-) <=> H(+) + UTP (3-) + alpha-D-glucose 1-phosphate(2-)  (intracellular)
   Genes: HYPMC_0740 or MetaCyc_GJ7O_737_MONOMER

4. UDP-glucose glucophosphohydrolase, EC 3.6.1.45, 3.6.1.8, 3.6.1.9
   H2O + UDP-D-glucose(2-) <=> 2 H(+) + UMP(2-) + alpha-D-glucose 1-phosphate(2-)  (intracellular)
   Genes: HYPMC_2066

5. CTP:alpha-D-glucose-1-phosphate cytidylyltransferase, EC 2.7.7.33
   H(+) + diphosphate(3-) + CDP-D-glucose(2-) <=> H(+) + CTP(3-) + alpha-D-glucose 1-phosphate(2-)  (intracellular)
   Genes: HYPMC_1822 or MetaCyc_GJ7O_1826_MONOMER

6. UDPglucose:D-glucose-6-phosphate 1-alpha-D-glucosyltransferase, EC 2.4.1.15
   H(+) + UDP + alpha,alpha-trehalose 6-phosphate(2-) <=> alpha-D-glucose 6-phosphate(2-) + UDP-D-glucose(2-)  (intracellular)
   Genes: HYPMC_2627 or MetaCyc_GJ7O_2631_MONOMER

7. ATP:alpha-D-glucose 6-phosphotransferase, EC 2.7.1.1, 2.7.1.2
   H(+) + alpha-D-glucose 6-phosphate(2-) + ADP <=> ATP + alpha-D-glucose  (intracellular)
   Genes: HYPMC_2628

8. alpha-D-Glucose 6-phosphate phosphohydrolase, EC 3.1.3.9
   H2O + alpha-D-glucose 6-phosphate(2-) <=> phosphate + alpha-D-glucose  (intracellular)
   Genes: HYPMC_2628

9. UDP-glucose:NAD+ 6-oxidoreductase, EC 1.1.1.22
   H2O + UDP-D-glucose(2-) + 2 NAD(+) <=> 3 H(+) + 2 NADH(2-) + UDP-alpha-D-glucuronate(3-)  (intracellular)
   Genes: HYPMC_4296 or MetaCyc_GJ7O_4307_MONOMER

10. UDP-glucuronate 4-epimerase, EC 5.1.3.6
   UDP-alpha-D-galacturonate <=> UDP-alpha-D-glucuronate(3-)  (intracellular)
   Genes: HYPMC_2845

11. UDP-glucose:glycogen 4-alpha-D-glucosyltransferase, EC 2.4.1.12
   UDP + Cellulose <=> UDP-D-glucose(2-) + Cellulose  (intracellular)
   Genes: HYPMC_1530

12. 1,4-(1,3;1,4)-beta-D-Glucan 4-glucanohydrolase, EC 3.2.1.4, 3.2.1.91
   H2O + Cellulose <=> cellobiose + Cellulose  (intracellular)
   Genes: HYPMC_1763 or HYPMC_4921

13. Trehalose-6-phosphate phosphohydrolase, EC 3.1.3.12
   H2O + alpha,alpha-trehalose 6-phosphate(2-) <=> alpha,alpha-trehalose + phosphate  (intracellular)
   Genes: HYPMC_2630 or MetaCyc_GJ7O_2634_MONOMER

Subsystem: Starch and sucrose metabolism